Organism: Xenopus tropicalis

Inferred computationally, by protein orthology, from the curated human pathway; names of forms and residue numbers follow that pathway's proteins.

Steps (the source gives no order):

Step 1. IP receptor can bind prostacyclin
Inputs: PTGIR [plasma membrane] + PGI2 [extracellular region]
Outputs: PTGIR:PGI2 [plasma membrane]
Where:
  PGI2 = prostaglandin I2(1-)
  PTGIR:PGI2 = complex of PTGIR, PGI2
PMID: 7512962, 7532011, 7514139, 2474350, 12446735

Step 2. EP2 and EP4 receptors can bind PGE2
Inputs: PTGER2,PTGER4 [plasma membrane] + PGE2 [extracellular region]
Outputs: PTGER2,PTGER4:PGE2 [plasma membrane]
Where:
  PTGER2,PTGER4 = any of PTGER2, PTGER4
  PGE2 = prostaglandin E2(1-)
  PTGER2,PTGER4:PGE2 = complex of PTGER2,PTGER4, PGE2
PMID: 7532011, 8078484, 8163486, 15464062

Step 3. EP3 receptor can bind PGE2
Inputs: PTGER3 [plasma membrane] + PGE2 [extracellular region]
Outputs: PTGER3:PGE2 [plasma membrane]
Where:
  PTGER3:PGE2 = complex of PTGER3, PGE2
PMID: 7532011, 8117308, 7883006

Step 4. EP1 receptor can bind PGE2
Inputs: PTGER1 [plasma membrane] + PGE2 [extracellular region]
Outputs: PTGER1:PGE2 [plasma membrane]
Where:
  PTGER1:PGE2 = complex of PTGER1, PGE2
PMID: 8253813

Step 5. PTGFR binds PTGFR agonists
Inputs: PTGFR agonists [extracellular region] + PTGFR [plasma membrane]
Outputs: PTGFR:PTGFR agonists [plasma membrane]
Where:
  PTGFR agonists = any of LS-181817, PHXA85, NCX-116, tafluprost acid, fluprostenol
  LS-181817 = bimatoprost (free acid form) [Guide to Pharmacology:1959]
  PHXA85 = latanoprost (free acid form) [Guide to Pharmacology:1960]
  NCX-116 = latanoprostene bunod [Guide to Pharmacology:9635]
  tafluprost acid = tafluprost acid [Guide to Pharmacology:7452]
  fluprostenol = fluprostenol [Guide to Pharmacology:1940]
  PTGFR:PTGFR agonists = complex of PTGFR agonists, PTGFR
PMID: 28234563, 12519077, 12222762, 10634944, 30614563, 21396362, 11740958

Step 6. TP receptor can bind thromboxane
Inputs: TXA2 [extracellular region] + TBXA2R [plasma membrane]
Outputs: TBXA2R:TXA2 [plasma membrane]
Where:
  TXA2 = thromboxane A2(1-)
  TBXA2R:TXA2 = complex of TXA2, TBXA2R
PMID: 1825698, 9152406, 19073150

Step 7. PTGFR binds PGF2a
Inputs: PTGFR [plasma membrane] + PGF2a [extracellular region]
Outputs: PTGFR:PGF2a [plasma membrane]
Where:
  PGF2a = prostaglandin F2alpha(1-)
  PTGFR:PGF2a = complex of PTGFR, PGF2a
PMID: 8300593, 9462300

Members (7): ptger1, ptger2, ptger3, ptger4, ptgfr, ptgir, tbxa2r

Pathway: Prostanoid ligand receptors
Reactome R-XTR-391908

Parent pathway: Eicosanoid ligand-binding receptors

PMID: 7938166